Dimethylallyl diphosphate biosynthesis in Saccharomonospora amisosensis

Class: Isoprenoid biosynthesis. Proteins placed by automatic annotation (unreviewed entries).

Sub-pathway: dimethylallyl diphosphate from (2E)-4-hydroxy-3-methylbutenyl diphosphate
Step 1 of 1: 4-hydroxy-3-methylbut-2-enyl diphosphate reductase (EC 1.17.7.4). Genes: ispH (FHU38_002694, A0A7X5UQJ9)
  isopentenyl diphosphate + 2 oxidized [2Fe-2S]-[ferredoxin] + H2O = (2E)-4-hydroxy-3-methylbut-2-enyl diphosphate + 2 reduced [2Fe-2S]-[ferredoxin] + 2 H(+) [RHEA:24488]
  dimethylallyl diphosphate + 2 oxidized [2Fe-2S]-[ferredoxin] + H2O = (2E)-4-hydroxy-3-methylbut-2-enyl diphosphate + 2 reduced [2Fe-2S]-[ferredoxin] + 2 H(+) [RHEA:24825]
Step 1 of 1: 4-hydroxy-3-methylbut-2-enyl diphosphate reductase (EC 1.17.7.4). Genes: ispH (FHU38_001048, A0A7X5ZPG9)
  dimethylallyl diphosphate + 2 oxidized [2Fe-2S]-[ferredoxin] + H2O = (2E)-4-hydroxy-3-methylbut-2-enyl diphosphate + 2 reduced [2Fe-2S]-[ferredoxin] + 2 H(+) [RHEA:24825]
  isopentenyl diphosphate + 2 oxidized [2Fe-2S]-[ferredoxin] + H2O = (2E)-4-hydroxy-3-methylbut-2-enyl diphosphate + 2 reduced [2Fe-2S]-[ferredoxin] + 2 H(+) [RHEA:24488]
